One subsystem of EMBL GEMs Levilinea saccharolytica KIBI 1, a genome-scale metabolic model of Levilinea saccharolytica KIBI 1: 24 reactions and 19 genes.
The model file names no subsystems; reactions are grouped by the subsystem or pathway that their identifiers have in BiGG, VMH, KEGG or MetaCyc, so a group may be only a fragment of its pathway.

- N2-Acetyl-L-ornithine + H2O => Acetate + Ornithine in the cytosol. Acetylornithine deacetylase (EC 3.5.1.16), encoded by WP_062419609.1.
- Carbamoyl phosphate + Ornithine <=> L-Citrulline + H+ + Phosphate in the cytosol. Ornithine carbamoyltransferase (EC 2.1.3.3), encoded by WP_062418412.1 or WP_062418525.1.
- 2-Oxoglutarate + Ornithine => L-Glutamate + L-Glutamate 5-semialdehyde in the cytosol. Ornithine transaminase (EC 2.6.1.13), encoded by WP_062419092.1 or WP_082142809.1.
- L-Glutamate 5-semialdehyde => 1-Pyrroline-5-carboxylate + H+ + H2O in the cytosol. L-glutamate 5-semialdehyde dehydratase (spontaneous), spontaneous (no gene).
- 1-Pyrroline-5-carboxylate + 2 H2O + Nicotinamide adenine dinucleotide => L-Glutamate + H+ + Nicotinamide adenine dinucleotide - reduced in the cytosol. 1-pyrroline-5-carboxylate dehydrogenase (EC 1.5.1.12), encoded by WP_062419476.1.
- Acetyl-CoA + L-Glutamate => N-Acetyl-L-glutamate + Coenzyme A + H+ in the cytosol. N-acetylglutamate synthase (EC 2.3.1.1), no gene assigned.
- N2-Acetyl-L-ornithine + 2-Oxoglutarate <=> N-Acetyl-L-glutamate 5-semialdehyde + L-Glutamate in the cytosol. Acetylornithine transaminase (EC 2.6.1.11), no gene assigned.
- N-Acetyl-L-glutamate 5-semialdehyde + H2O => Acetate + L-Glutamate 5-semialdehyde in the cytosol. N-acetylornithine deacetylase, encoded by WP_062419609.1.
- L-Glutamate + 2-keto-4-methylthiobutyrate => 2-Oxoglutarate + L-Methionine in the cytosol. 2-keto-4-methylthiobutyrate transamination (EC 2.6.1.5, 2.6.1.57), encoded by WP_082389738.1.
- 4-Aminobutanoate + 2-Oxoglutarate => L-Glutamate + Succinic semialdehyde in the cytosol. 4-aminobutyrate transaminase (EC 2.6.1.19), encoded by WP_062418567.1 or WP_062418918.1.
- H2O + Nicotinamide adenine dinucleotide + Succinic semialdehyde => 2 H+ + Nicotinamide adenine dinucleotide - reduced + Succinate in the cytosol. Succinate-semialdehyde dehydrogenase (NAD) (EC 1.2.1.24), encoded by WP_062417838.1.
- 2-Oxoglutarate + Putrescine => 4-Aminobutanal + L-Glutamate in the cytosol. Putrescine Transaminase (EC 2.6.1.82), encoded by WP_062418567.1 or WP_062419092.1.
- 4-Aminobutanal + H2O + Nicotinamide adenine dinucleotide => 4-Aminobutanoate + 2 H+ + Nicotinamide adenine dinucleotide - reduced in the cytosol. Aminobutyraldehyde dehydrogenase (EC 1.2.1.3), encoded by WP_062419503.1.
- 1-Pyrroline-5-carboxylate + 2 H+ + Nicotinamide adenine dinucleotide phosphate - reduced => Nicotinamide adenine dinucleotide phosphate + L-Proline in the cytosol. Pyrroline-5-carboxylate reductase (EC 1.5.1.2), encoded by WP_062417485.1.
- Flavin adenine dinucleotide oxidized + L-Proline => 1-Pyrroline-5-carboxylate + Flavin adenine dinucleotide reduced + H+ in the cytosol. Proline dehydrogenase (EC 1.5.99.8), encoded by WP_062419476.1 or WP_075070984.1.
- 1-Pyrroline-5-carboxylate + 2 H+ + Nicotinamide adenine dinucleotide - reduced => Nicotinamide adenine dinucleotide + L-Proline in the cytosol. Pyrroline-5-carboxylate reductase(nadh) (EC 1.5.99.8), encoded by WP_062417485.1.
- S-Adenosyl-L-methionine + H+ => S-Adenosylmethioninamine + CO2 in the cytosol. Adenosylmethionine decarboxylase (EC 4.1.1.50), no gene assigned.
- S-Adenosylmethioninamine + Putrescine => 5-Methylthioadenosine + H+ + Spermidine in the cytosol. Spermidine synthase (EC 2.5.1.16), no gene assigned.
- 5-Methylthioadenosine + Phosphate => Adenine + 5-Methylthio-5-deoxy-D-ribose 1-phosphate in the cytosol. 5  methylthioadenosine phosphorylase (EC 2.4.2.28), encoded by WP_062417611.1 or WP_062417827.1.
- 5-Methylthio-5-deoxy-D-ribose 1-phosphate <=> 5-Methylthio-5-deoxy-D-ribulose 1-phosphate in the cytosol. 5-methylthioribose-1-phosphate isomerase (EC 5.3.1.23), encoded by WP_062419117.1.
- 5-Methylthio-5-deoxy-D-ribulose 1-phosphate => H2O + 2,3-diketo-5-methylthio-1-phosphopentane in the cytosol. 5-Methylthio-5-deoxy-D-ribulose 1-phosphate dehydratase (EC 4.2.1.109), no gene assigned.
- 3 H2O + 2,3-diketo-5-methylthio-1-phosphopentane => Formate + 6 H+ + Phosphate + 2-keto-4-methylthiobutyrate in the cytosol. 2 3 diketo 5 methylthio 1 phosphopentane degradation reaction, no gene assigned.
- H2O + L-Prolinylglycine => Glycine + L-Proline in the cytosol. Aminopeptidase (pro-gly), encoded by WP_062418571.1 or WP_075070907.1.
- 2 ATP + L-Glutamine + H2O + Bicarbonate => 2 ADP + Carbamoyl phosphate + L-Glutamate + 2 H+ + Phosphate in the cytosol. Carbamoyl-phosphate synthase (glutamine-hydrolysing) (EC 6.3.5.5), encoded by WP_082142646.1.

Subsystem: Arginine and proline metabolism